Organism: Secundilactobacillus collinoides. Proteins placed by automatic annotation (unreviewed entries).

Member: beta-ketoacyl-[acyl-carrier-protein] synthase III (EC 2.3.1.180). Genes: fabH (TY91_08310, A0A166GWX1)
  malonyl-[ACP] + acetyl-CoA + H(+) = 3-oxobutanoyl-[ACP] + CO2 + CoA [RHEA:12080]
Member: beta-ketoacyl-[acyl-carrier-protein] synthase I (EC 2.3.1.41); beta-ketoacyl-[acyl-carrier-protein] synthase II (EC 2.3.1.179). Genes: TY91_08285 (A0A166GWS5)
  a fatty acyl-[ACP] + malonyl-[ACP] + H(+) = a 3-oxoacyl-[ACP] + holo-[ACP] + CO2 [RHEA:22836]
  (9Z)-hexadecenoyl-[ACP] + malonyl-[ACP] + H(+) = 3-oxo-(11Z)-octadecenoyl-[ACP] + holo-[ACP] + CO2 [RHEA:55040]
Other members. Genes: acpP (TY91_08305, A0A161VI66), acpP (TY91_08090, A0A161XUM9), TY91_08280 (A0A166GWR8), TY91_00585 (A0A166HVS9)

Pathway: fatty acid biosynthesis (lipid metabolism) in Secundilactobacillus collinoides.
